5-phospho-alpha-D-ribose 1-diphosphate biosynthesis in Bradyrhizobium manausense

Class: Metabolic intermediate biosynthesis. Proteins placed by automatic annotation (unreviewed entries).

Sub-pathway: 5-phospho-alpha-D-ribose 1-diphosphate from D-ribose 5-phosphate (route I)
Step 1 of 1: ribose-phosphate diphosphokinase (EC 2.7.6.1). Genes: prs (AOQ71_03305, A0A0R3ECV3)
  D-ribose 5-phosphate + ATP = 5-phospho-alpha-D-ribose 1-diphosphate + AMP + H(+) [RHEA:15609]

Sub-pathway: 5-phospho-alpha-D-ribose 1-diphosphate from D-ribose 5-phosphate (route II)
Step 3 of 3: ribose 1,5-bisphosphate phosphokinase (EC 2.7.4.23). Genes: phnN (AOQ71_41975, A0A0R3CRB5)
  alpha-D-ribose 1,5-bisphosphate + ATP = 5-phospho-alpha-D-ribose 1-diphosphate + ADP [RHEA:20109]

Not placed at a step:
Member: phosphopentomutase (EC 5.4.2.7). Genes: deoB (AOQ71_25620, A0A0R3D8M7)
  alpha-D-ribose 1-phosphate = D-ribose 5-phosphate [RHEA:18793]
  2-deoxy-alpha-D-ribose 1-phosphate = 2-deoxy-D-ribose 5-phosphate [RHEA:27658]
